A KEGG organism pathway
Organism: Methanosarcina lacustris (Prokaryotes > Archaea > Methanobacteriota > Methanosarcina)
Projected from a reference pathway through KEGG orthologs, so not all of it need apply to this organism.

## Reaction sequence 1
1. CO2 => Formylmethanofuran. Formylmethanofuran + 2 Oxidized ferredoxin + H2O <=> Methanofuran + 2 Reduced ferredoxin + CO2 + 2 H+ (R03015, EC 1.2.7.12). Catalysed by formylmethanofuran dehydrogenase subunit A: MSLAZ_0263, MSLAZ_2625; formylmethanofuran dehydrogenase subunit B: MSLAZ_0266, MSLAZ_1581, MSLAZ_2624; formylmethanofuran dehydrogenase subunit C: MSLAZ_0264, MSLAZ_2626; formylmethanofuran dehydrogenase subunit D: MSLAZ_0265, MSLAZ_1582, MSLAZ_2623; 4Fe-4S ferredoxin: MSLAZ_0262, MSLAZ_1577; 4Fe-4S ferredoxin: MSLAZ_0442, MSLAZ_1580; formylmethanofuran dehydrogenase subunit E: MSLAZ_0194, MSLAZ_0261.
2. Formylmethanofuran => 5-Formyl-5,6,7,8-tetrahydromethanopterin. Formylmethanofuran + 5,6,7,8-Tetrahydromethanopterin <=> Methanofuran + 5-Formyl-5,6,7,8-tetrahydromethanopterin (R03390, EC 2.3.1.101). Catalysed by formylmethanofuran--tetrahydromethanopterin N-formyltransferase: MSLAZ_3094.
3. 5-Formyl-5,6,7,8-tetrahydromethanopterin <=> 5,10-Methenyltetrahydromethanopterin. 5,10-Methenyltetrahydromethanopterin + H2O <=> 5-Formyl-5,6,7,8-tetrahydromethanopterin + H+ (R03464, EC 3.5.4.27). Catalysed by methenyltetrahydromethanopterin cyclohydrolase: MSLAZ_1037.
4. 5,10-Methenyltetrahydromethanopterin => 5,10-Methylenetetrahydromethanopterin. 5,10-Methylenetetrahydromethanopterin + Coenzyme F420 + H+ <=> 5,10-Methenyltetrahydromethanopterin + Reduced coenzyme F420 (R04456, EC 1.5.98.1). Catalysed by methylenetetrahydromethanopterin dehydrogenase: MSLAZ_2924.
5. 5,10-Methylenetetrahydromethanopterin => 5-Methyl-5,6,7,8-tetrahydromethanopterin. 5,10-Methylenetetrahydromethanopterin + Reduced coenzyme F420 <=> 5-Methyl-5,6,7,8-tetrahydromethanopterin + Coenzyme F420 (R04464, EC 1.5.98.2). Catalysed by 5,10-methylenetetrahydromethanopterin reductase: MSLAZ_2235.
6. 5-Methyl-5,6,7,8-tetrahydromethanopterin + Coenzyme M <=> 2-(Methylthio)ethanesulfonate. 5-Methyl-5,6,7,8-tetrahydromethanopterin + Coenzyme M + 2 Sodium cation(side 1) <=> 5,6,7,8-Tetrahydromethanopterin + 2-(Methylthio)ethanesulfonate + 2 Sodium cation(side 2) (R04347, EC 7.2.1.4). Catalysed by tetrahydromethanopterin S-methyltransferase subunit A: MSLAZ_0075, MSLAZ_1028; tetrahydromethanopterin S-methyltransferase subunit B: MSLAZ_0074; tetrahydromethanopterin S-methyltransferase subunit C: MSLAZ_0073; tetrahydromethanopterin S-methyltransferase subunit D: MSLAZ_0072; tetrahydromethanopterin S-methyltransferase subunit E: MSLAZ_0071; tetrahydromethanopterin S-methyltransferase subunit F: MSLAZ_0076; tetrahydromethanopterin S-methyltransferase subunit G: MSLAZ_0077; tetrahydromethanopterin S-methyltransferase subunit H: MSLAZ_0078, MSLAZ_2034.
7. 2-(Methylthio)ethanesulfonate + Coenzyme B => Methane + Coenzyme M 7-mercaptoheptanoylthreonine-phosphate heterodisulfide. Coenzyme B + 2-(Methylthio)ethanesulfonate <=> Coenzyme M 7-mercaptoheptanoylthreonine-phosphate heterodisulfide + Methane (R04541, EC 2.8.4.1). Catalysed by methyl-coenzyme M reductase alpha subunit: MSLAZ_0156; methyl-coenzyme M reductase beta subunit: MSLAZ_0160; methyl-coenzyme M reductase gamma subunit: MSLAZ_0157.
8. Coenzyme M 7-mercaptoheptanoylthreonine-phosphate heterodisulfide => Coenzyme B + Coenzyme M. Coenzyme B + Coenzyme M + 2 Oxidized ferredoxin <=> Coenzyme M 7-mercaptoheptanoylthreonine-phosphate heterodisulfide + 2 Reduced ferredoxin + 2 H+ (R11931, EC 1.8.7.3). Catalysed by heterodisulfide reductase subunit A2: MSLAZ_1578; heterodisulfide reductase subunit B2: MSLAZ_2785; heterodisulfide reductase subunit C2: MSLAZ_2784; heterodisulfide reductase subunit A1: MSLAZ_2204; heterodisulfide reductase subunit B1: MSLAZ_2202; heterodisulfide reductase subunit C1: MSLAZ_2203. Alternatively: Coenzyme M 7-mercaptoheptanoylthreonine-phosphate heterodisulfide + Dihydromethanophenazine <=> Coenzyme B + Coenzyme M + Methanophenazine (R04540, EC 1.8.98.1). Catalysed by heterodisulfide reductase subunit D: MSLAZ_0424; heterodisulfide reductase subunit E: MSLAZ_0425. Alternatively: Coenzyme B + Coenzyme M + 2 Coenzyme F420 + 2 Reduced ferredoxin + 2 H+ <=> Coenzyme M 7-mercaptoheptanoylthreonine-phosphate heterodisulfide + 2 Reduced coenzyme F420 + 2 Oxidized ferredoxin (R11928, EC 1.8.98.4). Catalysed by heterodisulfide reductase subunit A2: MSLAZ_1578; heterodisulfide reductase subunit B2: MSLAZ_2785; heterodisulfide reductase subunit C2: MSLAZ_2784. Alternatively: Coenzyme B + Coenzyme M + 2 Reduced ferredoxin + 2 H+ <=> Coenzyme M 7-mercaptoheptanoylthreonine-phosphate heterodisulfide + 2 Oxidized ferredoxin + 2 Hydrogen (R11943, EC 1.8.98.5). Catalysed by heterodisulfide reductase subunit A2: MSLAZ_1578; heterodisulfide reductase subunit B2: MSLAZ_2785; heterodisulfide reductase subunit C2: MSLAZ_2784. Alternatively: Coenzyme B + Coenzyme M + 2 Reduced ferredoxin + 2 CO2 + 2 H+ <=> Coenzyme M 7-mercaptoheptanoylthreonine-phosphate heterodisulfide + 2 Oxidized ferredoxin + 2 Formate (R11944, EC 1.8.98.6). Catalysed by heterodisulfide reductase subunit A2: MSLAZ_1578; heterodisulfide reductase subunit B2: MSLAZ_2785; heterodisulfide reductase subunit C2: MSLAZ_2784.

## Reaction sequence 2
1. Acetate <=> Acetyl phosphate. ATP + Acetate <=> ADP + Acetyl phosphate (R00315, EC 2.7.2.1). Catalysed by acetate kinase: MSLAZ_2326.
2. Acetyl phosphate <=> Acetyl-CoA. Acetyl-CoA + Orthophosphate <=> CoA + Acetyl phosphate (R00230, EC 2.3.1.8). Catalysed by phosphate acetyltransferase: MSLAZ_2325.
* Alternative to steps 1-2: Acetate <=> Acetyl-CoA. ATP + Acetate + CoA <=> AMP + Diphosphate + Acetyl-CoA (R00235, EC 6.2.1.1). Catalysed by acetyl-CoA synthetase: MSLAZ_2007.
3. Acetyl-CoA => 5-Methyl-5,6,7,8-tetrahydromethanopterin. Acetyl-CoA + 5,6,7,8-Tetrahydromethanopterin <=> CoA + 5-Methyl-5,6,7,8-tetrahydromethanopterin + CO (R09096). Catalysed by acetyl-CoA decarbonylase/synthase, CODH/ACS complex subunit beta: MSLAZ_0647; acetyl-CoA decarbonylase/synthase, CODH/ACS complex subunit delta: MSLAZ_0645; acetyl-CoA decarbonylase/synthase, CODH/ACS complex subunit gamma: MSLAZ_0644.
4. 5-Methyl-5,6,7,8-tetrahydromethanopterin + Coenzyme M <=> 2-(Methylthio)ethanesulfonate. Reaction R04347 (MSLAZ_0075, MSLAZ_1028, MSLAZ_0074, MSLAZ_0073, MSLAZ_0072, MSLAZ_0071, MSLAZ_0076, MSLAZ_0077, MSLAZ_0078, MSLAZ_2034), as in step 6 of reaction sequence 1.
5. 2-(Methylthio)ethanesulfonate + Coenzyme B => Methane + Coenzyme M 7-mercaptoheptanoylthreonine-phosphate heterodisulfide. Reaction R04541 (MSLAZ_0156, MSLAZ_0160, MSLAZ_0157), as in step 7 of reaction sequence 1.
6. Coenzyme M 7-mercaptoheptanoylthreonine-phosphate heterodisulfide => Coenzyme B + Coenzyme M. Reaction R11931 (MSLAZ_1578, MSLAZ_2785, MSLAZ_2784, MSLAZ_2204, MSLAZ_2202, MSLAZ_2203), as in step 8 of reaction sequence 1. Alternatively: Reaction R04540 (MSLAZ_0424, MSLAZ_0425), as in step 8 of reaction sequence 1. Alternatively: Reaction R11928 (MSLAZ_1578, MSLAZ_2785, MSLAZ_2784), as in step 8 of reaction sequence 1. Alternatively: Reaction R11943 (MSLAZ_1578, MSLAZ_2785, MSLAZ_2784), as in step 8 of reaction sequence 1. Alternatively: Reaction R11944 (MSLAZ_1578, MSLAZ_2785, MSLAZ_2784), as in step 8 of reaction sequence 1.

## Reaction sequence 3
1. Methylamine => 2-(Methylthio)ethanesulfonate. Methylamine + Coenzyme M <=> Ammonia + 2-(Methylthio)ethanesulfonate (R09998, EC 2.1.1.247, 2.1.1.248). Catalysed by [methyl-Co(III) methylamine-specific corrinoid protein]:coenzyme M methyltransferase: MSLAZ_3206; methylamine---corrinoid protein Co-methyltransferase: MSLAZ_3202, MSLAZ_3204; monomethylamine corrinoid protein: MSLAZ_3203, MSLAZ_3205.
2. New starting compound: Dimethylamine => 2-(Methylthio)ethanesulfonate. Dimethylamine + Coenzyme M <=> 2-(Methylthio)ethanesulfonate + Methylamine (R09999, EC 2.1.1.247, 2.1.1.249). Catalysed by [methyl-Co(III) methylamine-specific corrinoid protein]:coenzyme M methyltransferase: MSLAZ_3206; dimethylamine---corrinoid protein Co-methyltransferase: MSLAZ_0292, MSLAZ_1667, MSLAZ_2478; dimethylamine corrinoid protein: MSLAZ_0286, MSLAZ_1668, MSLAZ_2479.
3. New starting compound: Trimethylamine => 2-(Methylthio)ethanesulfonate. Trimethylamine + Coenzyme M <=> 2-(Methylthio)ethanesulfonate + Dimethylamine (R09124, EC 2.1.1.247, 2.1.1.250). Catalysed by [methyl-Co(III) methylamine-specific corrinoid protein]:coenzyme M methyltransferase: MSLAZ_3206; trimethylamine---corrinoid protein Co-methyltransferase: MSLAZ_0287, MSLAZ_2477; trimethylamine corrinoid protein: MSLAZ_0288, MSLAZ_2476, MSLAZ_2722.
4. 2-(Methylthio)ethanesulfonate + Coenzyme B => Methane + Coenzyme M 7-mercaptoheptanoylthreonine-phosphate heterodisulfide. Reaction R04541 (MSLAZ_0156, MSLAZ_0160, MSLAZ_0157), as in step 7 of reaction sequence 1.
5. Coenzyme M 7-mercaptoheptanoylthreonine-phosphate heterodisulfide => Coenzyme B. Reaction R11931 (MSLAZ_1578, MSLAZ_2785, MSLAZ_2784, MSLAZ_2204, MSLAZ_2202, MSLAZ_2203), as in step 8 of reaction sequence 1. Alternatively: Reaction R04540 (MSLAZ_0424, MSLAZ_0425), as in step 8 of reaction sequence 1. Alternatively: Reaction R11928 (MSLAZ_1578, MSLAZ_2785, MSLAZ_2784), as in step 8 of reaction sequence 1. Alternatively: Reaction R11943 (MSLAZ_1578, MSLAZ_2785, MSLAZ_2784), as in step 8 of reaction sequence 1. Alternatively: Reaction R11944 (MSLAZ_1578, MSLAZ_2785, MSLAZ_2784), as in step 8 of reaction sequence 1.

## Reaction sequence 4
1. 2-Oxoglutarate + Acetyl-CoA => (R)-2-Hydroxybutane-1,2,4-tricarboxylate. Acetyl-CoA + H2O + 2-Oxoglutarate <=> (R)-2-Hydroxybutane-1,2,4-tricarboxylate + CoA (R00271, EC 2.3.3.14). Catalysed by methanogen homocitrate synthase: MSLAZ_1553.
2. (R)-2-Hydroxybutane-1,2,4-tricarboxylate => (Z)-But-1-ene-1,2,4-tricarboxylate. (R)-2-Hydroxybutane-1,2,4-tricarboxylate <=> (Z)-But-1-ene-1,2,4-tricarboxylate + H2O (R03444, EC 4.2.1.114). Catalysed by methanogen homoaconitase large subunit: MSLAZ_2100; methanogen homoaconitase small subunit: MSLAZ_2434.
3. (Z)-But-1-ene-1,2,4-tricarboxylate => Homoisocitrate. Homoisocitrate <=> (Z)-But-1-ene-1,2,4-tricarboxylate + H2O (R04371, EC 4.2.1.114). Catalysed by methanogen homoaconitase large subunit: MSLAZ_2100; methanogen homoaconitase small subunit: MSLAZ_2434.
* Alternative to steps 2-3: (R)-2-Hydroxybutane-1,2,4-tricarboxylate <=> Homoisocitrate (R09720, EC 4.2.1.114). Catalysed by methanogen homoaconitase large subunit: MSLAZ_2100; methanogen homoaconitase small subunit: MSLAZ_2434.
4. Homoisocitrate => 2-Oxoadipate. Homoisocitrate + NAD+ <=> 2-Oxoadipate + CO2 + NADH + H+ (R01934, EC 1.1.1.87). Catalysed by methanogen homoisocitrate dehydrogenase: MSLAZ_2217.
5. 2-Oxoadipate + Acetyl-CoA => (R)-(Homo)2-citrate. 2-Oxoadipate + Acetyl-CoA + H2O <=> (R)-(Homo)2-citrate + CoA (R08331, EC 2.3.3.-). Catalysed by methanogen homocitrate synthase: MSLAZ_1553.
6. (R)-(Homo)2-citrate => cis-(Homo)2-aconitate. (R)-(Homo)2-citrate <=> cis-(Homo)2-aconitate + H2O (R10392, EC 4.2.1.114). Catalysed by methanogen homoaconitase large subunit: MSLAZ_2100; methanogen homoaconitase small subunit: MSLAZ_2434.
7. cis-(Homo)2-aconitate => (-)-threo-Iso(homo)2-citrate. cis-(Homo)2-aconitate + H2O <=> (-)-threo-Iso(homo)2-citrate (R10393, EC 4.2.1.114). Catalysed by methanogen homoaconitase large subunit: MSLAZ_2100; methanogen homoaconitase small subunit: MSLAZ_2434.
* Alternative to steps 6-7: (R)-(Homo)2-citrate <=> (-)-threo-Iso(homo)2-citrate (R10391, EC 4.2.1.114). Catalysed by methanogen homoaconitase large subunit: MSLAZ_2100; methanogen homoaconitase small subunit: MSLAZ_2434.
8. (-)-threo-Iso(homo)2-citrate => 2-Oxopimelate. (-)-threo-Iso(homo)2-citrate + NAD+ <=> 2-Oxopimelate + CO2 + NADH + H+ (R08214, EC 1.1.1.-). Catalysed by methanogen homoisocitrate dehydrogenase: MSLAZ_2217.
9. 2-Oxopimelate + Acetyl-CoA => (R)-(Homo)3-citrate. 2-Oxopimelate + Acetyl-CoA + H2O <=> (R)-(Homo)3-citrate + CoA (R08332, EC 2.3.3.-). Catalysed by methanogen homocitrate synthase: MSLAZ_1553.
10. (R)-(Homo)3-citrate => cis-(Homo)3-aconitate. (R)-(Homo)3-citrate <=> cis-(Homo)3-aconitate + H2O (R10395, EC 4.2.1.114). Catalysed by methanogen homoaconitase large subunit: MSLAZ_2100; methanogen homoaconitase small subunit: MSLAZ_2434.
11. cis-(Homo)3-aconitate => (-)-threo-Iso(homo)3-citrate. cis-(Homo)3-aconitate + H2O <=> (-)-threo-Iso(homo)3-citrate (R10396, EC 4.2.1.114). Catalysed by methanogen homoaconitase large subunit: MSLAZ_2100; methanogen homoaconitase small subunit: MSLAZ_2434.
* Alternative to steps 10-11: (R)-(Homo)3-citrate <=> (-)-threo-Iso(homo)3-citrate (R10394, EC 4.2.1.114). Catalysed by methanogen homoaconitase large subunit: MSLAZ_2100; methanogen homoaconitase small subunit: MSLAZ_2434.
12. (-)-threo-Iso(homo)3-citrate => 2-Oxosuberate. (-)-threo-Iso(homo)3-citrate + NAD+ <=> 2-Oxosuberate + CO2 + NADH + H+ (R08215, EC 1.1.1.-). Catalysed by methanogen homoisocitrate dehydrogenase: MSLAZ_2217.

## Reaction sequence 5
1. 5-Amino-6-(1-D-ribitylamino)uracil => 5-Amino-5-(4-hydroxybenzyl)-6-(D-ribitylimino)-5,6-dihydrouracil. 5-Amino-6-(1-D-ribitylamino)uracil + L-Tyrosine + S-Adenosyl-L-methionine <=> 5-Amino-5-(4-hydroxybenzyl)-6-(D-ribitylimino)-5,6-dihydrouracil + Iminoglycine + L-Methionine + 5'-Deoxyadenosine (R12161, EC 2.5.1.147). Catalysed by 5-amino-6-(D-ribitylamino)uracil---L-tyrosine 4-hydroxyphenyl transferase: MSLAZ_1444, MSLAZ_1445.
2. 5-Amino-5-(4-hydroxybenzyl)-6-(D-ribitylimino)-5,6-dihydrouracil => 7,8-Didemethyl-8-hydroxy-5-deazariboflavin. 5-Amino-5-(4-hydroxybenzyl)-6-(D-ribitylimino)-5,6-dihydrouracil + S-Adenosyl-L-methionine <=> 7,8-Didemethyl-8-hydroxy-5-deazariboflavin + Ammonia + L-Methionine + 5'-Deoxyadenosine (R12162, EC 4.3.1.32). Catalysed by 7,8-didemethyl-8-hydroxy-5-deazariboflavin synthase: MSLAZ_1446.
3. New starting compound: (2S)-2-Phospholactate => (2S)-Lactyl-2-diphospho-5'-guanosine. (2S)-2-Phospholactate + GTP <=> (2S)-Lactyl-2-diphospho-5'-guanosine + Diphosphate (R09397, EC 2.7.7.68). Catalysed by 2-phospho-L-lactate/phosphoenolpyruvate guanylyltransferase: MSLAZ_1443.
4. (2S)-Lactyl-2-diphospho-5'-guanosine + 7,8-Didemethyl-8-hydroxy-5-deazariboflavin => Coenzyme F420-0. 7,8-Didemethyl-8-hydroxy-5-deazariboflavin + (2S)-Lactyl-2-diphospho-5'-guanosine <=> Coenzyme F420-0 + GMP (R09398, EC 2.7.8.28). Catalysed by LPPG:FO 2-phospho-L-lactate transferase: MSLAZ_0397.
5. Coenzyme F420-0 => Coenzyme F420-1. Coenzyme F420-0 + GTP + L-Glutamate <=> Coenzyme F420-1 + GDP + Orthophosphate (R09399, EC 6.3.2.31). Catalysed by coenzyme F420-0:L-glutamate ligase / coenzyme F420-1:gamma-L-glutamate ligase: MSLAZ_3193.
6. Coenzyme F420-1 => Coenzyme F420. Coenzyme F420-1 + GTP + L-Glutamate <=> Coenzyme F420 + GDP + Orthophosphate (R09400, EC 6.3.2.34). Catalysed by coenzyme F420-0:L-glutamate ligase / coenzyme F420-1:gamma-L-glutamate ligase: MSLAZ_3193.

## Reaction sequence 6
1. D-Glyceraldehyde 3-phosphate => (5-Formylfuran-3-yl)methyl phosphate. (5-Formylfuran-3-yl)methyl phosphate + Orthophosphate + 2 H2O <=> 2 D-Glyceraldehyde 3-phosphate (R10935, EC 4.2.3.153). Catalysed by (5-formylfuran-3-yl)methyl phosphate synthase: MSLAZ_2918.
2. (5-Formylfuran-3-yl)methyl phosphate => [5-(Aminomethyl)furan-3-yl]methyl phosphate. (5-Formylfuran-3-yl)methyl phosphate + L-Alanine <=> [5-(Aminomethyl)furan-3-yl]methyl phosphate + Pyruvate (R11038, EC 2.6.1.108). Catalysed by (5-formylfuran-3-yl)methyl phosphate transaminase: MSLAZ_0359.
3. [5-(Aminomethyl)furan-3-yl]methyl phosphate => [5-(Aminomethyl)furan-3-yl]methyl diphosphate. [5-(Aminomethyl)furan-3-yl]methyl phosphate + ATP <=> [5-(Aminomethyl)furan-3-yl]methyl diphosphate + ADP (R11039, EC 2.7.4.31). Catalysed by 5-(aminomethyl)-3-furanmethanol phosphate kinase: MSLAZ_0910.
4. New starting compound: L-Tyrosine => Tyramine. L-Tyrosine <=> Tyramine + CO2 (R00736, EC 4.1.1.25). Catalysed by tyrosine decarboxylase / aspartate 1-decarboxylase: MSLAZ_3221.
5. Tyramine => gamma-Glutamyltyramine. ATP + Tyramine + L-Glutamate <=> ADP + Orthophosphate + gamma-Glutamyltyramine (R10902, EC 6.3.4.24). Catalysed by tyramine---L-glutamate ligase: MSLAZ_0912.
6. [5-(Aminomethyl)furan-3-yl]methyl diphosphate + gamma-Glutamyltyramine => (4-{4-[2-(gamma-L-Glutamylamino)ethyl]phenoxymethyl}furan-2-yl)methanamine. [5-(Aminomethyl)furan-3-yl]methyl diphosphate + gamma-Glutamyltyramine <=> (4-{4-[2-(gamma-L-Glutamylamino)ethyl]phenoxymethyl}furan-2-yl)methanamine + Diphosphate (R11040, EC 2.5.1.131). Catalysed by (4-(4-[2-(gamma-L-glutamylamino)ethyl]phenoxymethyl)furan-2-yl)methanamine synthase: MSLAZ_0911.

## Reaction sequence 7
1. 3-Phospho-D-glycerate => 3-Phosphonooxypyruvate. 3-Phospho-D-glycerate + NAD+ <=> 3-Phosphonooxypyruvate + NADH + H+ (R01513, EC 1.1.1.95). Catalysed by D-3-phosphoglycerate dehydrogenase / 2-oxoglutarate reductase: MSLAZ_0328.
2. 3-Phosphonooxypyruvate => O-Phospho-L-serine. O-Phospho-L-serine + 2-Oxoglutarate <=> 3-Phosphonooxypyruvate + L-Glutamate (R04173, EC 2.6.1.52). Catalysed by phosphoserine aminotransferase: MSLAZ_1937.
3. O-Phospho-L-serine => L-Serine. O-Phospho-L-serine + H2O <=> L-Serine + Orthophosphate (R00582, EC 3.1.3.3). Catalysed by phosphoserine phosphatase: MSLAZ_2925.

## Reaction sequence 8
1. CO2 <=> CO. CO + H2O + 2 Oxidized ferredoxin <=> CO2 + 2 Reduced ferredoxin + 2 H+ (R07157, EC 1.2.7.4). Catalysed by anaerobic carbon-monoxide dehydrogenase, CODH/ACS complex subunit alpha: MSLAZ_0649; anaerobic carbon-monoxide dehydrogenase, CODH/ACS complex subunit epsilon: MSLAZ_0648; anaerobic carbon-monoxide dehydrogenase iron sulfur subunit: MSLAZ_1464; anaerobic carbon-monoxide dehydrogenase catalytic subunit: MSLAZ_0996, MSLAZ_1465.
2. CO => Acetyl-CoA. Reaction R09096 (MSLAZ_0647, MSLAZ_0645, MSLAZ_0644), as in step 3 of reaction sequence 2. Alternatively: Acetyl-CoA + Tetrahydrosarcinapterin <=> CoA + 5-Methyl-H4SPT + CO (R10219). Catalysed by acetyl-CoA decarbonylase/synthase, CODH/ACS complex subunit beta: MSLAZ_0647; acetyl-CoA decarbonylase/synthase, CODH/ACS complex subunit delta: MSLAZ_0645; acetyl-CoA decarbonylase/synthase, CODH/ACS complex subunit gamma: MSLAZ_0644.

## Further reactions
* Glycine => L-Serine. 5,10-Methylenetetrahydrofolate + Glycine + H2O <=> Tetrahydrofolate + L-Serine (R00945, EC 2.1.2.1). Catalysed by glycine hydroxymethyltransferase: MSLAZ_0749.
* 2-Phospho-D-glycerate <=> Phosphoenolpyruvate. 2-Phospho-D-glycerate <=> Phosphoenolpyruvate + H2O (R00658, EC 4.2.1.11). Catalysed by enolase 1/2/3: MSLAZ_1254.
* Oxaloacetate => (S)-Malate. (S)-Malate + NAD+ <=> Oxaloacetate + NADH + H+ (R00342, EC 1.1.1.37). Catalysed by malate dehydrogenase: MSLAZ_2638.
* (2R)-3-Sulfolactate => 3-Sulfopyruvate. (2R)-3-Sulfolactate + NAD+ <=> 3-Sulfopyruvate + NADH + H+ (R07136, EC 1.1.1.37). Catalysed by malate dehydrogenase: MSLAZ_2638.
* 3-Sulfopyruvate => Sulfoacetaldehyde. 3-Sulfopyruvate <=> Sulfoacetaldehyde + CO2 (R05774, EC 4.1.1.79). Catalysed by sulfopyruvate decarboxylase: MSLAZ_2128.
* Sulfoacetaldehyde => Coenzyme M. [Protein]-S-sulfanyl-L-cysteine + Sulfoacetaldehyde + 4 Reduced ferredoxin + 4 H+ <=> [Protein]-L-cysteine + Coenzyme M + 4 Oxidized ferredoxin (R09153, EC 2.8.1.17). Catalysed by sulfoacetaldehyde sulfurtransferase: MSLAZ_2132.
* Glycerone phosphate <=> D-Fructose 1,6-bisphosphate. D-Fructose 1,6-bisphosphate <=> Glycerone phosphate + D-Glyceraldehyde 3-phosphate (R01068, EC 4.1.2.13). Catalysed by fructose-bisphosphate aldolase / 6-deoxy-5-ketofructose 1-phosphate synthase: MSLAZ_0625; fructose-bisphosphate aldolase / 2-amino-3,7-dideoxy-D-threo-hept-6-ulosonate synthase: MSLAZ_0044, MSLAZ_0176.
* D-Fructose 1,6-bisphosphate => D-Fructose 6-phosphate. D-Fructose 1,6-bisphosphate + H2O <=> D-Fructose 6-phosphate + Orthophosphate (R00762, EC 3.1.3.11). Catalysed by fructose-1,6-bisphosphatase II: MSLAZ_0699.
* D-Ribulose 5-phosphate + Formaldehyde <=> D-arabino-Hex-3-ulose 6-phosphate (R05338, EC 4.1.2.43). Catalysed by bifunctional enzyme Fae/Hps: MSLAZ_0035; 3-hexulose-6-phosphate synthase / 6-phospho-3-hexuloisomerase: MSLAZ_3053.
* D-arabino-Hex-3-ulose 6-phosphate <=> D-Fructose 6-phosphate (R05339, EC 5.3.1.27). Catalysed by 6-phospho-3-hexuloisomerase: MSLAZ_0967; 3-hexulose-6-phosphate synthase / 6-phospho-3-hexuloisomerase: MSLAZ_3053.
* Methanol => 2-(Methylthio)ethanesulfonate. Methanol + Coenzyme M <=> 2-(Methylthio)ethanesulfonate + H2O (R09098, EC 2.1.1.246, 2.1.1.90). Catalysed by methanol---5-hydroxybenzimidazolylcobamide Co-methyltransferase: MSLAZ_0239, MSLAZ_1380, MSLAZ_2955; [methyl-Co(III) methanol/glycine betaine-specific corrinoid protein]:coenzyme M methyltransferase: MSLAZ_0369, MSLAZ_1228, MSLAZ_1379, MSLAZ_2322, MSLAZ_2965; methanol corrinoid protein: MSLAZ_0238, MSLAZ_1381, MSLAZ_2956.
* L-Serine => 5,10-Methylenetetrahydromethanopterin. L-Serine + 5,6,7,8-Tetrahydromethanopterin <=> 5,10-Methylenetetrahydromethanopterin + Glycine + H2O (R09099, EC 2.1.2.1). Catalysed by glycine hydroxymethyltransferase: MSLAZ_0749.
* 2-Phospho-D-glycerate <=> 3-Phospho-D-glycerate (R01518, EC 5.4.2.11, 5.4.2.12). Catalysed by 2,3-bisphosphoglycerate-dependent phosphoglycerate mutase: MSLAZ_1396; 2,3-bisphosphoglycerate-independent phosphoglycerate mutase: MSLAZ_0541; 2,3-bisphosphoglycerate-independent phosphoglycerate mutase: MSLAZ_3189.
* Phosphoenolpyruvate => Enolpyruvoyl-2-diphospho-5'-guanosine. Phosphoenolpyruvate + GTP <=> Enolpyruvoyl-2-diphospho-5'-guanosine + Diphosphate (R12646, EC 2.7.7.105). Catalysed by 2-phospho-L-lactate/phosphoenolpyruvate guanylyltransferase: MSLAZ_1443.
* Enolpyruvoyl-2-diphospho-5'-guanosine + 7,8-Didemethyl-8-hydroxy-5-deazariboflavin => Dehydro coenzyme F420-0. Enolpyruvoyl-2-diphospho-5'-guanosine + 7,8-Didemethyl-8-hydroxy-5-deazariboflavin <=> GMP + Dehydro coenzyme F420-0 (R12648, EC 2.7.8.28). Catalysed by LPPG:FO 2-phospho-L-lactate transferase: MSLAZ_0397.
* Formylmethanofuran => Formate. Formylmethanofuran + H2O <=> Formate + Methanofuran (R08060, EC 1.2.7.12). Catalysed by formylmethanofuran dehydrogenase subunit A: MSLAZ_0263, MSLAZ_2625; formylmethanofuran dehydrogenase subunit B: MSLAZ_0266, MSLAZ_1581, MSLAZ_2624; formylmethanofuran dehydrogenase subunit C: MSLAZ_0264, MSLAZ_2626; formylmethanofuran dehydrogenase subunit D: MSLAZ_0265, MSLAZ_1582, MSLAZ_2623; 4Fe-4S ferredoxin: MSLAZ_0262, MSLAZ_1577; 4Fe-4S ferredoxin: MSLAZ_0442, MSLAZ_1580; formylmethanofuran dehydrogenase subunit E: MSLAZ_0194, MSLAZ_0261.
* Links Coenzyme M + 5-Methyl-H4SPT and 2-(Methylthio)ethanesulfonate + Tetrahydrosarcinapterin. 5-Methyl-H4SPT + Coenzyme M + 2 Sodium cation(side 1) <=> Tetrahydrosarcinapterin + 2-(Methylthio)ethanesulfonate + 2 Sodium cation(side 2) (R12291, EC 7.2.1.4). Catalysed by tetrahydromethanopterin S-methyltransferase subunit A: MSLAZ_0075, MSLAZ_1028; tetrahydromethanopterin S-methyltransferase subunit B: MSLAZ_0074; tetrahydromethanopterin S-methyltransferase subunit C: MSLAZ_0073; tetrahydromethanopterin S-methyltransferase subunit D: MSLAZ_0072; tetrahydromethanopterin S-methyltransferase subunit E: MSLAZ_0071; tetrahydromethanopterin S-methyltransferase subunit F: MSLAZ_0076; tetrahydromethanopterin S-methyltransferase subunit G: MSLAZ_0077; tetrahydromethanopterin S-methyltransferase subunit H: MSLAZ_0078, MSLAZ_2034.
* Acetyl-CoA => Pyruvate. 2 Reduced ferredoxin + Acetyl-CoA + CO2 + 2 H+ <=> 2 Oxidized ferredoxin + Pyruvate + CoA (R01196, EC 1.2.7.1). Catalysed by pyruvate ferredoxin oxidoreductase alpha subunit: MSLAZ_3112; pyruvate ferredoxin oxidoreductase beta subunit: MSLAZ_3111; pyruvate ferredoxin oxidoreductase delta subunit: MSLAZ_3113; pyruvate ferredoxin oxidoreductase gamma subunit: MSLAZ_3114.
* Pyruvate => Phosphoenolpyruvate. ATP + Pyruvate + H2O <=> AMP + Phosphoenolpyruvate + Orthophosphate (R00199, EC 2.7.9.2). Catalysed by pyruvate, water dikinase: MSLAZ_1080.
* Coenzyme F420 => Reduced coenzyme F420. Coenzyme F420 + Hydrogen <=> Reduced coenzyme F420 (R03025, EC 1.12.98.1). Catalysed by coenzyme F420 hydrogenase subunit beta: MSLAZ_0135, MSLAZ_2767, MSLAZ_3014.
* Coenzyme F420 => Coenzyme F420-3. ATP + Coenzyme F420 + L-Glutamate <=> ADP + Coenzyme F420-3 + Orthophosphate (R09401, EC 6.3.2.32). Catalysed by gamma-F420-2:alpha-L-glutamate ligase: MSLAZ_0946.
* 5,6,7,8-Tetrahydromethanopterin + Formaldehyde => 5,10-Methylenetetrahydromethanopterin. 5,6,7,8-Tetrahydromethanopterin + Formaldehyde <=> 5,10-Methylenetetrahydromethanopterin + H2O (R08058, EC 4.2.1.147). Catalysed by 5,6,7,8-tetrahydromethanopterin hydro-lyase: MSLAZ_1178; bifunctional enzyme Fae/Hps: MSLAZ_0035.
* D-Fructose 6-phosphate => D-Fructose 1,6-bisphosphate. ADP + D-Fructose 6-phosphate <=> AMP + D-Fructose 1,6-bisphosphate (R05805, EC 2.7.1.146). Catalysed by ADP-dependent phosphofructokinase/glucokinase: MSLAZ_2352, MSLAZ_2353.

## Other genes on the map
* MSLAZ_0550: Methyl coenzyme M reductase system component A2 [K00400]
* MSLAZ_0579: putative ABC transporter ATP-binding protein [K00400]
* MSLAZ_0158: Methyl coenzyme M reductase operon protein C [K03421]
* MSLAZ_0159: Methyl coenzyme M reductase operon protein D [K03422]

## Compounds on the reference map, across all species
CO2; Pyruvate; Acetyl-CoA; Acetate; Oxaloacetate; Glycine; Glyoxylate; Formate; L-Serine; Formaldehyde; Phosphoenolpyruvate; L-Tyrosine; D-Fructose 6-phosphate; Tetrahydrofolate; Glycerone phosphate; D-Glyceraldehyde 3-phosphate; Methanol; 5,10-Methylenetetrahydrofolate; (S)-Malate; Hydroxypyruvate; Glycerone; 3-Phospho-D-glycerate; D-Ribulose 5-phosphate; Methylamine; Acetyl phosphate; D-Xylulose 5-phosphate; CO; D-Glycerate; 2-Oxoadipate; D-Fructose 1,6-bisphosphate; Tyramine; Dimethylamine; Trimethylamine; Sulfoacetaldehyde; 2-Phospho-D-glycerate; Methanofuran; Coenzyme F420; Formylmethanofuran; O-Phospho-L-serine; S-Formylglutathione; N-Methyl-L-glutamate; Reduced coenzyme F420; Trimethylamine N-oxide; 5,6,7,8-Tetrahydromethanopterin; 5-Formyl-5,6,7,8-tetrahydromethanopterin; Methane; 3-Phosphonooxypyruvate; Coenzyme M; 2-(Methylthio)ethanesulfonate; 5,10-Methenyltetrahydromethanopterin; L-Malyl-CoA; 5,10-Methylenetetrahydromethanopterin; 5-Methyl-5,6,7,8-tetrahydromethanopterin; Coenzyme B; 5-Amino-6-(1-D-ribitylamino)uracil; Coenzyme M 7-mercaptoheptanoylthreonine-phosphate heterodisulfide; 3-Sulfopyruvate; D-arabino-Hex-3-ulose 6-phosphate; (2R)-O-Phospho-3-sulfolactate; (2R)-3-Sulfolactate; S-(Hydroxymethyl)glutathione; (R)-(Homo)2-citrate; 2-Oxopimelate; 2-Oxosuberate; 7-Oxoheptanoic acid; 7-Mercaptoheptanoic acid; 7-Mercaptoheptanoylthreonine; (-)-threo-Iso(homo)2-citrate; (R)-(Homo)3-citrate; (-)-threo-Iso(homo)3-citrate; 5-Methyl-H4SPT; Tetrahydrosarcinapterin; Coenzyme F420-3; Coenzyme F420-1; Coenzyme F420-0; 7,8-Didemethyl-8-hydroxy-5-deazariboflavin; (2S)-Lactyl-2-diphospho-5'-guanosine; (2S)-2-Phospholactate; cis-(Homo)2-aconitate; cis-(Homo)3-aconitate; gamma-Glutamyltyramine; (5-Formylfuran-3-yl)methyl phosphate; [5-(Aminomethyl)furan-3-yl]methyl phosphate; [5-(Aminomethyl)furan-3-yl]methyl diphosphate; (4-{4-[2-(gamma-L-Glutamylamino)ethyl]phenoxymethyl}furan-2-yl)methanamine; 5-Amino-5-(4-hydroxybenzyl)-6-(D-ribitylimino)-5,6-dihydrouracil; Dehydro coenzyme F420-0; Enolpyruvoyl-2-diphospho-5'-guanosine

This pathway is Methane metabolism - Methanosarcina lacustris.
KEGG pathway mls00680
Class: Metabolism > Energy metabolism

Methane is metabolized principally by methanotrophs and methanogens in the global carbon cycle. Methanotrophs consume methane as the only source of carbon, while methanogens produce methane as a metabolic byproduct. Methylotrophs, which are microorganisms that can obtain energy for growth by oxidizing one-carbon compounds, such as methanol and methane, are situated between methanotrophs and methanogens. Methanogens can obtain energy for growth by converting a limited number of substrates to methane under anaerobic conditions. Three types of methanogenic pathways are known: CO2 to methane, methanol to methane, and acetate to methane. Methanogens use 2-mercaptoethanesulfonate (CoM; coenzyme M) as the terminal methyl carrier in methanogenesis and have four enzymes for CoM biosynthesis. Coenzyme B-Coenzyme M heterodisulfide reductase (Hdr), requiring for the final reaction steps of methanogenic pathway, is divided into two types: cytoplasmic HdrABC in most methanogens and membrane-bound HdrED in Methanosarcina species. In methanotrophs and methyltrophs methane is oxidized to form formaldehyde, which is at the diverging point for further oxidation to CO2 for energy source and assimilation for biosynthesis. There are three pathways that convert formaldehyde to C2 or C3 compounds: serine pathway, ribulose monophosphate pathway, and xylulose monophosphate pathway. The first two pathways are found in prokaryotes and the third is found in yeast. As a special case of methylotrophs, various amines can be used as carbon sources in trimethylamine metabolism.

## Modules complete in this genome
* Serine biosynthesis, glycerate-3P => serine (M00020)
* Methanogenesis, methanol => methane (M00356)
* Methanogenesis, acetate => methane (M00357)
* F420 biosynthesis, archaea (M00378)
* Acetyl-CoA pathway, CO2 => acetyl-CoA (M00422)
* Methanogenesis, methylamine/dimethylamine/trimethylamine => methane (M00563)
* 2-Oxocarboxylic acid chain extension, 2-oxoglutarate => 2-oxoadipate => 2-oxopimelate => 2-oxosuberate (M00608)
* Methanogenesis, CO2 => methane (M00567)
* Methanofuran biosynthesis (M00935)

## Related pathways
* Glycolysis / Gluconeogenesis; Pentose phosphate pathway; Glycine, serine and threonine metabolism; Lysine biosynthesis; Glyoxylate and dicarboxylate metabolism; Other carbon fixation pathways; Riboflavin metabolism; Folate biosynthesis; Nitrogen metabolism; Sulfur metabolism
